Organism: Halovulum marinum. Proteins placed by automatic annotation (unreviewed entries).

Sub-pathway: L-tryptophan from chorismate
Step 1 of 5: anthranilate synthase (EC 4.1.3.27). Genes: trpE (GE300_09845, A0A6L5Z0S2)
  chorismate + L-glutamine = anthranilate + pyruvate + L-glutamate + H(+) [RHEA:21732]
Step 2 of 5: anthranilate phosphoribosyltransferase (EC 2.4.2.18). Genes: trpD (GE300_09865, A0A6L5Z042)
  N-(5-phospho-beta-D-ribosyl)anthranilate + diphosphate = 5-phospho-alpha-D-ribose 1-diphosphate + anthranilate [RHEA:11768]
Step 3 of 5: phosphoribosylanthranilate isomerase (EC 5.3.1.24). Genes: trpF (GE300_22540, A0A6L5Z6X8)
  N-(5-phospho-beta-D-ribosyl)anthranilate = 1-(2-carboxyphenylamino)-1-deoxy-D-ribulose 5-phosphate [RHEA:21540]
Step 4 of 5: indole-3-glycerol-phosphate synthase (EC 4.1.1.48). Genes: trpC (GE300_09875, A0A6L5Z1H4)
  1-(2-carboxyphenylamino)-1-deoxy-D-ribulose 5-phosphate + H(+) = (1S,2R)-1-C-(indol-3-yl)glycerol 3-phosphate + CO2 + H2O [RHEA:23476]
Step 5 of 5: tryptophan synthase (EC 4.2.1.20). Genes: trpA (GE300_07810, A0A6L5YZS6), trpB (GE300_22555, A0A6L5Z883)
  (1S,2R)-1-C-(indol-3-yl)glycerol 3-phosphate + L-serine = D-glyceraldehyde 3-phosphate + L-tryptophan + H2O [RHEA:10532]

Pathway: L-tryptophan biosynthesis (amino-acid biosynthesis) in Halovulum marinum.
